One subsystem of EMBL GEMs Streptomyces griseoplanus NRRL B 3064, a genome-scale metabolic model of Streptomyces griseoplanus NRRL B 3064: 3 reactions and 4 genes.
The model file names no subsystems; reactions are grouped by the subsystem or pathway that their identifiers have in BiGG, VMH, KEGG or MetaCyc, so a group may be only a fragment of its pathway.

1. Beta-glucosidase, EC 3.2.1.74
   H2O + Cellobiose -> 2 D-Glucose  (cytosol)
   Genes: WP_055589093.1

2. Alpha glucosidase, EC 3.2.1.20
   H2O + Maltose -> 2 D-Glucose  (cytosol)
   Genes: WP_055585427.1 or WP_055585686.1

3. Maltose phosphorylase, EC 2.4.1.8
   Maltose + Phosphate -> D-Glucose + Beta D Glucose 1 phosphate  (cytosol)
   Genes: WP_055590520.1

Subsystem: Starch and sucrose metabolism